1-deoxy-D-xylulose 5-phosphate biosynthesis in Nesterenkonia natronophila

Class: Metabolic intermediate biosynthesis. Proteins placed by automatic annotation (unreviewed entries).

Sub-pathway: 1-deoxy-D-xylulose 5-phosphate from D-glyceraldehyde 3-phosphate and pyruvate
Step 1 of 1: 1-deoxy-D-xylulose-5-phosphate synthase (EC 2.2.1.7). Genes: dxs (D3250_10820, A0A3A4EZI0)
  D-glyceraldehyde 3-phosphate + pyruvate + H(+) = 1-deoxy-D-xylulose 5-phosphate + CO2 [RHEA:12605]
